D-ribose degradation in Actinacidiphila paucisporea

Class: Carbohydrate metabolism. Proteins placed by automatic annotation (unreviewed entries).

Sub-pathway: D-ribose 5-phosphate from beta-D-ribopyranose
Step 2 of 2: ribokinase (EC 2.7.1.15). Genes: rbsK (SAMN05216499_109109, A0A1M7GZI1)
  D-ribose + ATP = D-ribose 5-phosphate + ADP + H(+) [RHEA:13697]
